Pathway: Quorum sensing - Brevibacillus sp. 7WMA2
KEGG pathway brw02024
Organism: Brevibacillus sp. 7WMA2 (Prokaryotes > Bacteria > Bacilli > Brevibacillus)
The steps and any description are KEGG's general ones. This genome's genes are matched to them by orthology.
Class: Cellular Processes > Cellular community - prokaryotes

Interactions and regulation (reference wiring, genes placed by orthology)
GOP56_14890 [spo0F] activates spo0A by phosphorylation.
GOP56_22160 [spo0B] activates spo0A by phosphorylation.

Genes
hfq (GOP56_07890): RNA chaperone Hfq [K03666]
trpE (GOP56_02475): anthranilate synthase component I [K01657; EC 4.1.3.27]
GOP56_01820: ABC transporter substrate-binding protein [K02055]
GOP56_01835: ABC transporter permease [K02053]
GOP56_01830: ABC transporter permease [K02054]
GOP56_01825: ABC transporter ATP-binding protein [K02052]
GOP56_06360: branched-chain amino acid ABC transporter substrate-binding protein [K01999]
GOP56_18450: branched-chain amino acid ABC transporter substrate-binding protein [K01999]
GOP56_18455: branched-chain amino acid ABC transporter permease [K01997]
GOP56_18460: branched-chain amino acid ABC transporter permease [K01998]
GOP56_18465: ABC transporter ATP-binding protein [K01995]
GOP56_18470: ABC transporter ATP-binding protein [K01996]
GOP56_03050: acyl--CoA ligase [K01897; EC 6.2.1.3]
GOP56_18935: long-chain fatty acid--CoA ligase [K01897; EC 6.2.1.3]
GOP56_21660: long-chain-fatty-acid--CoA ligase [K01897; EC 6.2.1.3]
GOP56_15620: Crp/Fnr family transcriptional regulator [K10914]
ribD (GOP56_03885): bifunctional diaminohydroxyphosphoribosylaminopyrimidine deaminase/5-amino-6-(5-phosphoribosylamino)uracil reductase RibD [K11752; EC 3.5.4.26, 1.1.1.193]
GOP56_20255: DMT family transporter [K09936]
GOP56_20265: DMT family transporter [K09936]
GOP56_08055: accessory regulator AgrB [K07813]
GOP56_19960: accessory regulator AgrB [K07813]
GOP56_18665: alveolysin [K11031]
GOP56_09395: peptide ABC transporter substrate-binding protein [K15580]
GOP56_17720: peptide ABC transporter substrate-binding protein [K15580]
GOP56_18035: peptide ABC transporter substrate-binding protein [K15580]
GOP56_18040: peptide ABC transporter substrate-binding protein [K15580]
GOP56_22550: peptide ABC transporter substrate-binding protein [K15580]
GOP56_01850: ABC transporter permease [K15581]
GOP56_09415: ABC transporter permease [K15581]
GOP56_01855: ABC transporter permease [K15582]
GOP56_09410: ABC transporter permease [K15582]
GOP56_01860: ABC transporter ATP-binding protein [K15583]
GOP56_09405: ABC transporter ATP-binding protein [K15583]
GOP56_01865: dipeptide ABC transporter ATP-binding protein [K10823]
GOP56_04825: ABC transporter substrate-binding protein [K02035]
GOP56_07570: nickel ABC transporter substrate-binding protein [K02035]
GOP56_11865: oligopeptide ABC transporter substrate-binding protein [K02035]
GOP56_13945: ABC transporter substrate-binding protein [K02035]
GOP56_22700: ABC transporter substrate-binding protein [K02035]
GOP56_04830: ABC transporter permease [K02033]
GOP56_07565: ABC transporter permease [K02033]
GOP56_11860: ABC transporter permease [K02033]
GOP56_13940: ABC transporter permease [K02033]
GOP56_22705: ABC transporter permease [K02033]
GOP56_04835: ABC transporter permease [K02034]
GOP56_07560: ABC transporter permease [K02034]
GOP56_11855: ABC transporter permease [K02034]
GOP56_13935: ABC transporter permease [K02034]
GOP56_22710: ABC transporter permease [K02034]
GOP56_04840: ABC transporter ATP-binding protein [K02031]
GOP56_07555: ABC transporter ATP-binding protein [K02031]
GOP56_11875: ABC transporter ATP-binding protein [K02031]
GOP56_13930: ABC transporter ATP-binding protein [K02031]
GOP56_22690: ABC transporter ATP-binding protein [K02031]
GOP56_04845: ATP-binding cassette domain-containing protein [K02032]
GOP56_07550: ATP-binding cassette domain-containing protein [K02032]
GOP56_09400: ABC transporter ATP-binding protein [K02032]
GOP56_11870: ABC transporter ATP-binding protein [K02032]
GOP56_13925: ABC transporter ATP-binding protein [K02032]
GOP56_22695: dipeptide ABC transporter ATP-binding protein [K02032]
GOP56_05675: tagatose 1,6-diphosphate aldolase [K01635; EC 4.1.2.40]
yidC (GOP56_06155): membrane protein insertase YidC [K03217]
yidC (GOP56_15895): membrane protein insertase YidC [K03217]
GOP56_14525: S8 family serine peptidase [K14645; EC 3.4.21.-]
secE (GOP56_16730): preprotein translocase subunit SecE [K03073]
secG (GOP56_14050): preprotein translocase subunit SecG [K03075]
secY (GOP56_16915): preprotein translocase subunit SecY [K03076]
yajC (GOP56_22275): preprotein translocase subunit YajC [K03210]
secA (GOP56_14380): preprotein translocase subunit SecA [K03070; EC 7.4.2.8]
ftsY (GOP56_08810): signal recognition particle-docking protein FtsY [K03110]
ffh (GOP56_08800): signal recognition particle protein [K03106; EC 3.6.5.4]
GOP56_14505: response regulator transcription factor [K07692]
GOP56_14890: response regulator [K02490]
GOP56_22160: sporulation protein [K06375; EC 2.7.-.-]
spo0A (GOP56_01575): sporulation transcription factor Spo0A [K07699]
GOP56_05455: phosphoesterase [K01114; EC 3.1.4.3]
